L-isoleucine biosynthesis in Tsuneonella aeria

Class: Amino-acid biosynthesis. Proteins placed by automatic annotation (unreviewed entries).

Sub-pathway: L-isoleucine from 2-oxobutanoate
Step 1 of 4: acetolactate synthase (EC 2.2.1.6). Genes: ilvB (GRI40_02075, A0A6I4TBG1), ilvN (GRI40_02070, A0A6I4TBM7)
  2 pyruvate + H(+) = (2S)-2-acetolactate + CO2 [RHEA:25249]
Step 2 of 4: ketol-acid reductoisomerase (NADP(+)) (EC 1.1.1.86); ketol-acid reductoisomerase [NAD(P)(+)] (EC 1.1.1.383). Genes: ilvC (GRI40_02065, A0A6I4TCR0)
  (2R)-2,3-dihydroxy-3-methylbutanoate + NADP(+) = (2S)-2-acetolactate + NADPH + H(+) [RHEA:22068]
  (2R,3R)-2,3-dihydroxy-3-methylpentanoate + NADP(+) = (S)-2-ethyl-2-hydroxy-3-oxobutanoate + NADPH + H(+) [RHEA:13493]
Step 3 of 4: dihydroxy-acid dehydratase (EC 4.2.1.9). Genes: ilvD (GRI40_02895, A0A6I4T9C9)
  (2R)-2,3-dihydroxy-3-methylbutanoate = 3-methyl-2-oxobutanoate + H2O [RHEA:24809]
  (2R,3R)-2,3-dihydroxy-3-methylpentanoate = (S)-3-methyl-2-oxopentanoate + H2O [RHEA:27694]
Step 4 of 4: branched-chain-amino-acid transaminase (EC 2.6.1.42). Genes: GRI40_13370 (A0A6I4TGB0)
  L-leucine + 2-oxoglutarate = 4-methyl-2-oxopentanoate + L-glutamate [RHEA:18321]
  L-valine + 2-oxoglutarate = 3-methyl-2-oxobutanoate + L-glutamate [RHEA:24813]
  L-isoleucine + 2-oxoglutarate = (S)-3-methyl-2-oxopentanoate + L-glutamate [RHEA:24801]
